Target: Skap1
Organism: Rattus norvegicus (translated from human by orthology)
Evidence: text mining, prediction, high-throughput screens or automatic expansion of pathway diagrams; not curated as such by hand
Identifier: A0A8I5ZRL7

Text-mined or predicted regulation:
1. Transcription factors without a cited paper, each regulates transcription of Skap1: A0A8I5ZMQ8, Tfap2c [ENCODE-distal, PAZAR, DoRothEA confidence D]; A0A8I6AEB9, A6HL66, Hmbox1, Mafg, Meis1, Meis2, Pknox1, Q6MG87, Smad4, Sox6, Zeb2 [ReMap, DoRothEA confidence D]; A6JL60 [ENCODE-distal, ReMap, DoRothEA confidence D]; Batf, E2f6, Ebf1, Ep300, Jund, Max, Mef2a, Myc, Nfkb1, Pax5, Rad21, Smarcc1, Tbp, Yy1 [ENCODE-distal]; E2f4, Egr1, Esr1, Ets1, Fos, Foxa1, Gata2, Hnf4a, Mitf, Prdm14, Runx1, Spi1, Tal1 [PAZAR, DoRothEA confidence D]; Gata1, Runx3, Tcf7 [ARACNe-GTEx, ReMap, DoRothEA confidence C]; Gata3 [ARACNe-GTEx, PAZAR, DoRothEA confidence D]